A KEGG organism pathway
Organism: Corynebacterium coyleae (Prokaryotes > Bacteria > Actinomycetota > Corynebacterium)
Projected from a reference pathway through KEGG orthologs, so not all of it need apply to this organism.

[Reactions]
- Ammonia => L-Glutamine. ATP + L-Glutamate + Ammonia <=> ADP + Orthophosphate + L-Glutamine (R00253, EC 6.3.1.2). Catalysed by glutamine synthetase: glnA1 (CCOY_00790), glnA2 (CCOY_08445), glnA3 (CCOY_08500).
- L-Glutamate <=> Ammonia. L-Glutamate + NADP+ + H2O <=> 2-Oxoglutarate + Ammonia + NADPH + H+ (R00248, EC 1.4.1.4). Catalysed by glutamate dehydrogenase (NADP+): gdhA (CCOY_07940).
- CO2 => HCO3-. HCO3- + H+ <=> CO2 + H2O (R10092, EC 4.2.1.1). Catalysed by carbonic anhydrase: cynT (CCOY_10210).
- 2-Nitropropane => Nitrite. Ethylnitronate + Oxygen + Reduced FMN <=> Acetaldehyde + Nitrite + FMN + H2O (R00025, EC 1.13.12.16). Catalysed by nitronate monooxygenase: CCOY_04370.

[Compounds on the reference map, across all species]
Oxygen; CO2; Ammonia; L-Glutamate; Formate; L-Glutamine; Nitrite; Carbamoyl phosphate; Hydroxylamine; Nitrate; HCO3-; Formamide; Nitric oxide; Nitrogen; Nitrile; Nitrous oxide; Cyanate; Carbamate; Hydrazine; Nitroalkane

This pathway is Nitrogen metabolism - Corynebacterium coyleae.
KEGG pathway ccoy00910
Class: Metabolism > Energy metabolism

The biological process of the nitrogen cycle is a complex interplay among different microorganisms catalyzing different reactions, where nitrogen is found in various oxidation states ranging from +5 in nitrate to -3 in ammonia. The core nitrogen cycle involves four reduction pathways and two oxidation pathways. Nitrogen fixation is the process of reducing atmospheric molecular nitrogen to ammonia, a biologically useful reduced form incorporated into amino acids and other vital compounds. The ability of fixing atmospheric nitrogen by the nitrogenase enzyme complex is present in restricted prokaryotes (diazotrophs). The other reduction pathways are assimilatory nitrate reduction and dissimilatory nitrate reduction both for conversion to ammonia, and denitrification. Denitrification is a respiration in which nitrate or nitrite is reduced as a terminal electron acceptor under low oxygen or anoxic conditions, producing gaseous nitrogen compounds (N2, NO and N2O) to the atmosphere. The two oxidation pathways are nitrification and anaerobic ammonium oxidation (anammox). Nitrification is the oxidation of ammonia (NH3) with oxygen into nitrite followed by the oxidation of nitrite into nitrate. The first step is performed by ammonia-oxidizing microorganisms (e.g., Nitrosomonas and Nitrosococcus) and the second step by nitrite-oxidizing microorganisms (e.g., Nitrobacter). Anammox is a biochemical process of oxidizing ammonium (NH4+) into dinitrogen gas (N2) using nitrite as an electron acceptor. It occurs in the anammoxosome, a membrane bound compartment inside the cytoplasm, of anammox bacteria (e.g., Planctomycetes).

[Related pathways]
- Arginine biosynthesis; Alanine, aspartate and glutamate metabolism; Cyanoamino acid metabolism; Glyoxylate and dicarboxylate metabolism; Methane metabolism; Other carbon fixation pathways
